Organism: Glycine max
Source: PlantGSEA

Genes (176):
Glyma01g01740, Glyma01g09510, Glyma01g21020, Glyma01g36810, Glyma01g36920, Glyma01g38380, Glyma01g40370, Glyma02g01600, Glyma02g05100, Glyma02g06550, Glyma02g09140, Glyma02g10830, Glyma02g13960, Glyma02g14880, Glyma02g19870, Glyma02g40270, Glyma02g44190, Glyma02g48040, Glyma03g00580, Glyma03g14990, Glyma03g15560, Glyma03g18990, Glyma03g26210, Glyma03g28320, Glyma03g28400,
Glyma03g29820, Glyma03g37790, Glyma03g40730, Glyma03g41590, Glyma04g01210, Glyma04g02080, Glyma04g02420, Glyma04g02850, Glyma04g04170, Glyma04g05030, Glyma04g08290, Glyma04g08400, Glyma04g14840, Glyma04g40010, Glyma04g42710, Glyma05g07530, Glyma05g13890, Glyma05g22860, Glyma05g25200, Glyma05g28960, Glyma05g30170, Glyma05g31400, Glyma05g31620, Glyma06g01240, Glyma06g02470,
Glyma06g04350, Glyma06g05110, Glyma06g08390, Glyma06g08520, Glyma06g11250, Glyma06g12070, Glyma06g23500, Glyma06g43760, Glyma06g47220, Glyma07g06620, Glyma07g30070, Glyma07g33600, Glyma08g08220, Glyma08g12170, Glyma08g13330, Glyma08g14620, Glyma08g14840, Glyma08g19590, Glyma08g24340, Glyma08g26890, Glyma08g28220, Glyma08g34280, Glyma08g41450, Glyma09g06480, Glyma09g10350,
Glyma09g34170, Glyma09g37800, Glyma10g01640, Glyma10g05550, Glyma10g08370, Glyma10g12000, Glyma10g30410, Glyma10g36820, Glyma10g42280, Glyma10g42920, Glyma10g44270, Glyma11g04920, Glyma11g06960, Glyma11g08330, Glyma11g11540, Glyma11g11790, Glyma11g12240, Glyma11g13510, Glyma11g16050, Glyma11g19030, Glyma11g30940, Glyma11g36010, Glyma12g03690, Glyma12g04050, Glyma12g04440,
Glyma12g05520, Glyma12g09430, Glyma12g14130, Glyma12g30980, Glyma12g30990, Glyma12g33600, Glyma12g35650, Glyma13g00650, Glyma13g02310, Glyma13g03740, Glyma13g03880, Glyma13g06980, Glyma13g19900, Glyma13g22060, Glyma13g26280, Glyma13g33380, Glyma13g33480, Glyma13g34770, Glyma13g36870, Glyma13g39330, Glyma13g39340, Glyma13g42030, Glyma13g43590, Glyma14g00530, Glyma14g04590,
Glyma14g07800, Glyma14g10020, Glyma14g33800, Glyma14g33810, Glyma14g38460, Glyma14g40580, Glyma15g01790, Glyma15g03350, Glyma15g05440, Glyma15g17710, Glyma15g22500, Glyma15g35080, Glyma15g37220, Glyma16g03190, Glyma16g13570, Glyma16g15810, Glyma16g19400, Glyma16g23200, Glyma16g23370, Glyma16g25600, Glyma16g28370, Glyma17g06810, Glyma17g17100, Glyma17g24450, Glyma17g37180,
Glyma17g37510, Glyma18g02180, Glyma18g02430, Glyma18g05880, Glyma18g07370, Glyma18g14750, Glyma18g48680, Glyma18g51250, Glyma19g05050, Glyma19g05930, Glyma19g16750, Glyma19g20090, Glyma19g30230, Glyma19g30680, Glyma19g31050, Glyma19g32710, Glyma19g37910, Glyma19g40390, Glyma19g43420, Glyma19g44190, Glyma20g01030, Glyma20g10600, Glyma20g12290, Glyma20g24090, Glyma20g36750,
Glyma20g39050

Gene set: BZIP
BZIP Transcription Factor Gene Family
